# Homologous recombination - Natronomonas salina
KEGG pathway nsal03440
Organism: Natronomonas salina (Prokaryotes > Archaea > Methanobacteriota > Natronomonas)
Genes are placed on KEGG's reference pathway by orthology. The organism may not use every step.
Class: Genetic Information Processing > Replication and repair

Genes
* HWV07_07830: DHH family phosphoesterase [K07462; EC 3.1.-.-]
* HWV07_10720: single-stranded DNA binding protein [K07466]
